(R)-pantothenate biosynthesis in Desulfotignum phosphitoxidans DSM 13687

Class: Cofactor biosynthesis. Proteins placed by automatic annotation (unreviewed entries).

Sub-pathway: (R)-pantoate from 3-methyl-2-oxobutanoate
Step 1 of 2: 3-methyl-2-oxobutanoate hydroxymethyltransferase (EC 2.1.2.11). Genes: panB (Dpo_10c00970, S0FY68), panB (Dpo_4c00060, S0G1V1)
  (6R)-5,10-methylene-5,6,7,8-tetrahydrofolate + 3-methyl-2-oxobutanoate + H2O = 2-dehydropantoate + (6S)-5,6,7,8-tetrahydrofolate [RHEA:11824]
Step 2 of 2: 2-dehydropantoate 2-reductase (EC 1.1.1.169). Genes: Dpo_6c02660 (S0G434)
  (R)-pantoate + NADP(+) = 2-dehydropantoate + NADPH + H(+) [RHEA:16233]

Sub-pathway: (R)-pantothenate from (R)-pantoate and beta-alanine
Step 1 of 1: pantoate--beta-alanine ligase (AMP-forming) (EC 6.3.2.1). Genes: panC (Dpo_4c03960, S0G310)
  (R)-pantoate + beta-alanine + ATP = (R)-pantothenate + AMP + diphosphate + H(+) [RHEA:10912]
